Predicted complex TOMM20-TOMM22-TOMM5-WSB1
Organism: Homo sapiens
Complex Portal accession: CPX-26121

Components:
1. TOMM20 (Mitochondrial import receptor subunit TOM20 homolog, UniProt Q15388)
2. TOMM5 (Mitochondrial import receptor subunit TOM5 homolog, UniProt Q8N4H5)
3. TOMM22 (Mitochondrial import receptor subunit TOM22 homolog, UniProt Q9NS69)
4. WSB1 (WD repeat and SOCS box-containing protein 1, UniProt Q9Y6I7)

Evidence: machine learning method evidence used in automatic assertion (ECO:0008004)